# Gorai.009G153900 targets (part 2 of 2)

Organism: Gossypium raimondii
Source: PlantRegMap
Method: promoter scan with the factor's binding motif, no further support

Genes with the motif in their promoter, continued:
Gorai.007G328100, Gorai.007G332000, Gorai.007G333600, Gorai.007G335200, Gorai.007G336300, Gorai.007G336400, Gorai.007G338900, Gorai.007G339200, Gorai.007G339700, Gorai.007G340000, Gorai.007G342600, Gorai.007G344100, Gorai.007G346100, Gorai.007G348900, Gorai.007G352400, Gorai.007G352800, Gorai.007G353000, Gorai.007G354200, Gorai.007G354300, Gorai.007G357100, Gorai.007G364800, Gorai.007G367100, Gorai.007G369500, Gorai.007G372100, Gorai.007G377500,
Gorai.008G003300, Gorai.008G003800, Gorai.008G004300, Gorai.008G006400, Gorai.008G007400, Gorai.008G013800, Gorai.008G018800, Gorai.008G022800, Gorai.008G024500, Gorai.008G026200, Gorai.008G028400, Gorai.008G028800, Gorai.008G028900, Gorai.008G029100, Gorai.008G030500, Gorai.008G031600, Gorai.008G032600, Gorai.008G034600, Gorai.008G036200, Gorai.008G037200, Gorai.008G044900, Gorai.008G046800, Gorai.008G047600, Gorai.008G048100, Gorai.008G048200,
Gorai.008G048400, Gorai.008G048900, Gorai.008G049700, Gorai.008G051100, Gorai.008G051200, Gorai.008G053800, Gorai.008G057400, Gorai.008G059900, Gorai.008G062500, Gorai.008G067900, Gorai.008G068000, Gorai.008G074300, Gorai.008G076500, Gorai.008G079800, Gorai.008G079900, Gorai.008G080100, Gorai.008G080600, Gorai.008G082500, Gorai.008G084100, Gorai.008G084500, Gorai.008G090400, Gorai.008G096600, Gorai.008G100500, Gorai.008G101300, Gorai.008G101700,
Gorai.008G107900, Gorai.008G109100, Gorai.008G109300, Gorai.008G109800, Gorai.008G111100, Gorai.008G112400, Gorai.008G114900, Gorai.008G121200, Gorai.008G123200, Gorai.008G127200, Gorai.008G128900, Gorai.008G129400, Gorai.008G129500, Gorai.008G130500, Gorai.008G132300, Gorai.008G133300, Gorai.008G135000, Gorai.008G136400, Gorai.008G136800, Gorai.008G137400, Gorai.008G140900, Gorai.008G142900, Gorai.008G147400, Gorai.008G147800, Gorai.008G148200,
Gorai.008G148800, Gorai.008G150000, Gorai.008G151100, Gorai.008G153800, Gorai.008G154100, Gorai.008G155500, Gorai.008G156100, Gorai.008G158500, Gorai.008G160000, Gorai.008G160100, Gorai.008G169400, Gorai.008G176300, Gorai.008G176800, Gorai.008G178300, Gorai.008G178500, Gorai.008G182300, Gorai.008G183500, Gorai.008G184600, Gorai.008G191600, Gorai.008G192200, Gorai.008G192300, Gorai.008G193000, Gorai.008G197700, Gorai.008G198000, Gorai.008G203900,
Gorai.008G205900, Gorai.008G213200, Gorai.008G215300, Gorai.008G216700, Gorai.008G216800, Gorai.008G218400, Gorai.008G218800, Gorai.008G220800, Gorai.008G221300, Gorai.008G221900, Gorai.008G223200, Gorai.008G223300, Gorai.008G224200, Gorai.008G226700, Gorai.008G227800, Gorai.008G229400, Gorai.008G229700, Gorai.008G232000, Gorai.008G232200, Gorai.008G235900, Gorai.008G236900, Gorai.008G239000, Gorai.008G239800, Gorai.008G240600, Gorai.008G240900,
Gorai.008G241500, Gorai.008G242700, Gorai.008G246500, Gorai.008G248700, Gorai.008G252300, Gorai.008G252600, Gorai.008G253100, Gorai.008G258400, Gorai.008G260800, Gorai.008G262500, Gorai.008G267300, Gorai.008G269600, Gorai.008G269800, Gorai.008G270300, Gorai.008G270600, Gorai.008G275300, Gorai.008G277500, Gorai.008G281700, Gorai.008G282600, Gorai.008G289400, Gorai.008G289600, Gorai.008G297700, Gorai.008G299000, Gorai.009G011500, Gorai.009G015100,
Gorai.009G020000, Gorai.009G021100, Gorai.009G021800, Gorai.009G022200, Gorai.009G024700, Gorai.009G025100, Gorai.009G025900, Gorai.009G026200, Gorai.009G028900, Gorai.009G030600, Gorai.009G032900, Gorai.009G033500, Gorai.009G034600, Gorai.009G034900, Gorai.009G035000, Gorai.009G037100, Gorai.009G037800, Gorai.009G041400, Gorai.009G042100, Gorai.009G042200, Gorai.009G042700, Gorai.009G043300, Gorai.009G044500, Gorai.009G046900, Gorai.009G047100,
Gorai.009G047900, Gorai.009G050500, Gorai.009G053200, Gorai.009G054900, Gorai.009G059100, Gorai.009G060200, Gorai.009G064500, Gorai.009G065900, Gorai.009G070500, Gorai.009G078200, Gorai.009G080400, Gorai.009G082400, Gorai.009G087000, Gorai.009G090900, Gorai.009G093700, Gorai.009G094900, Gorai.009G097500, Gorai.009G110000, Gorai.009G110800, Gorai.009G112600, Gorai.009G113000, Gorai.009G114800, Gorai.009G116700, Gorai.009G117700, Gorai.009G119600,
Gorai.009G119900, Gorai.009G121000, Gorai.009G122900, Gorai.009G123000, Gorai.009G124200, Gorai.009G125400, Gorai.009G126400, Gorai.009G128500, Gorai.009G131400, Gorai.009G136500, Gorai.009G136900, Gorai.009G142500, Gorai.009G143100, Gorai.009G146500, Gorai.009G148700, Gorai.009G151000, Gorai.009G152800, Gorai.009G155600, Gorai.009G159500, Gorai.009G160600, Gorai.009G161800, Gorai.009G162400, Gorai.009G165200, Gorai.009G165500, Gorai.009G167000,
Gorai.009G167500, Gorai.009G170100, Gorai.009G170700, Gorai.009G170800, Gorai.009G171500, Gorai.009G172300, Gorai.009G175800, Gorai.009G176600, Gorai.009G179800, Gorai.009G180900, Gorai.009G182000, Gorai.009G183500, Gorai.009G183600, Gorai.009G188900, Gorai.009G189500, Gorai.009G191900, Gorai.009G192000, Gorai.009G192800, Gorai.009G196300, Gorai.009G198300, Gorai.009G199800, Gorai.009G200500, Gorai.009G202900, Gorai.009G203100, Gorai.009G206700,
Gorai.009G209400, Gorai.009G210000, Gorai.009G214000, Gorai.009G214300, Gorai.009G214700, Gorai.009G214800, Gorai.009G216300, Gorai.009G217800, Gorai.009G220100, Gorai.009G224300, Gorai.009G224400, Gorai.009G225600, Gorai.009G227600, Gorai.009G228400, Gorai.009G230500, Gorai.009G232600, Gorai.009G234400, Gorai.009G237900, Gorai.009G238600, Gorai.009G238900, Gorai.009G246100, Gorai.009G248300, Gorai.009G249000, Gorai.009G252500, Gorai.009G252600,
Gorai.009G253500, Gorai.009G255100, Gorai.009G255200, Gorai.009G256500, Gorai.009G264200, Gorai.009G269900, Gorai.009G270100, Gorai.009G270200, Gorai.009G270800, Gorai.009G273300, Gorai.009G276100, Gorai.009G276200, Gorai.009G277700, Gorai.009G278000, Gorai.009G278200, Gorai.009G278400, Gorai.009G278500, Gorai.009G280600, Gorai.009G282100, Gorai.009G284500, Gorai.009G285400, Gorai.009G287500, Gorai.009G288400, Gorai.009G289000, Gorai.009G292700,
Gorai.009G293700, Gorai.009G295000, Gorai.009G295600, Gorai.009G296500, Gorai.009G298100, Gorai.009G299600, Gorai.009G302400, Gorai.009G303000, Gorai.009G305600, Gorai.009G306300, Gorai.009G307500, Gorai.009G308500, Gorai.009G308800, Gorai.009G309200, Gorai.009G310600, Gorai.009G316600, Gorai.009G321000, Gorai.009G326800, Gorai.009G328600, Gorai.009G329500, Gorai.009G332000, Gorai.009G335900, Gorai.009G336800, Gorai.009G337300, Gorai.009G339000,
Gorai.009G341300, Gorai.009G341600, Gorai.009G341900, Gorai.009G344000, Gorai.009G344500, Gorai.009G347200, Gorai.009G347400, Gorai.009G347700, Gorai.009G348100, Gorai.009G348300, Gorai.009G349500, Gorai.009G350400, Gorai.009G353300, Gorai.009G354100, Gorai.009G354500, Gorai.009G357600, Gorai.009G361200, Gorai.009G363600, Gorai.009G365700, Gorai.009G366200, Gorai.009G375700, Gorai.009G376100, Gorai.009G386200, Gorai.009G390300, Gorai.009G393100,
Gorai.009G395300, Gorai.009G395600, Gorai.009G397000, Gorai.009G398400, Gorai.009G400400, Gorai.009G402500, Gorai.009G403200, Gorai.009G409200, Gorai.009G411100, Gorai.009G413800, Gorai.009G414200, Gorai.009G417600, Gorai.009G417800, Gorai.009G417900, Gorai.009G418800, Gorai.009G422200, Gorai.009G424300, Gorai.009G426500, Gorai.009G427400, Gorai.009G433600, Gorai.009G444900, Gorai.009G450100, Gorai.009G450200, Gorai.009G450600, Gorai.009G455500,
Gorai.010G008200, Gorai.010G011000, Gorai.010G022100, Gorai.010G026900, Gorai.010G030000, Gorai.010G031000, Gorai.010G031300, Gorai.010G033300, Gorai.010G037300, Gorai.010G037400, Gorai.010G037900, Gorai.010G040800, Gorai.010G041000, Gorai.010G041400, Gorai.010G041700, Gorai.010G042400, Gorai.010G043300, Gorai.010G045600, Gorai.010G047300, Gorai.010G051100, Gorai.010G051900, Gorai.010G053400, Gorai.010G054300, Gorai.010G056000, Gorai.010G059600,
Gorai.010G060800, Gorai.010G063500, Gorai.010G065900, Gorai.010G067000, Gorai.010G070500, Gorai.010G070900, Gorai.010G072000, Gorai.010G072800, Gorai.010G072900, Gorai.010G074100, Gorai.010G076100, Gorai.010G076700, Gorai.010G077200, Gorai.010G080300, Gorai.010G081700, Gorai.010G083600, Gorai.010G084300, Gorai.010G086200, Gorai.010G088000, Gorai.010G091200, Gorai.010G091700, Gorai.010G096100, Gorai.010G097100, Gorai.010G098900, Gorai.010G099500,
Gorai.010G099800, Gorai.010G100800, Gorai.010G101000, Gorai.010G103000, Gorai.010G103400, Gorai.010G104200, Gorai.010G104600, Gorai.010G107500, Gorai.010G108200, Gorai.010G111000, Gorai.010G111500, Gorai.010G113600, Gorai.010G113700, Gorai.010G119100, Gorai.010G121500, Gorai.010G122600, Gorai.010G124800, Gorai.010G125800, Gorai.010G126500, Gorai.010G127200, Gorai.010G132000, Gorai.010G133400, Gorai.010G133800, Gorai.010G134400, Gorai.010G136400,
Gorai.010G136500, Gorai.010G140700, Gorai.010G141100, Gorai.010G141800, Gorai.010G148200, Gorai.010G148600, Gorai.010G149000, Gorai.010G150800, Gorai.010G150900, Gorai.010G151400, Gorai.010G152400, Gorai.010G153700, Gorai.010G159400, Gorai.010G160100, Gorai.010G163100, Gorai.010G163500, Gorai.010G164000, Gorai.010G166400, Gorai.010G166500, Gorai.010G167200, Gorai.010G168400, Gorai.010G177900, Gorai.010G178200, Gorai.010G179600, Gorai.010G180400,
Gorai.010G182400, Gorai.010G182500, Gorai.010G183100, Gorai.010G185400, Gorai.010G189600, Gorai.010G192800, Gorai.010G194500, Gorai.010G194700, Gorai.010G204900, Gorai.010G207400, Gorai.010G214700, Gorai.010G215800, Gorai.010G227500, Gorai.010G234800, Gorai.010G235300, Gorai.010G237000, Gorai.010G239500, Gorai.010G240300, Gorai.010G242600, Gorai.010G243200, Gorai.010G246400, Gorai.010G247300, Gorai.010G249200, Gorai.010G252600, Gorai.010G256600,
Gorai.011G001000, Gorai.011G002000, Gorai.011G005100, Gorai.011G016600, Gorai.011G019100, Gorai.011G019500, Gorai.011G020700, Gorai.011G022100, Gorai.011G025500, Gorai.011G026200, Gorai.011G028300, Gorai.011G029600, Gorai.011G029900, Gorai.011G032500, Gorai.011G035200, Gorai.011G036500, Gorai.011G037000, Gorai.011G042000, Gorai.011G044100, Gorai.011G045200, Gorai.011G045700, Gorai.011G046200, Gorai.011G048000, Gorai.011G049500, Gorai.011G053500,
Gorai.011G055200, Gorai.011G056700, Gorai.011G056800, Gorai.011G060200, Gorai.011G064600, Gorai.011G071000, Gorai.011G073500, Gorai.011G075200, Gorai.011G075600, Gorai.011G076300, Gorai.011G076500, Gorai.011G081000, Gorai.011G083800, Gorai.011G084100, Gorai.011G087200, Gorai.011G089300, Gorai.011G090500, Gorai.011G091600, Gorai.011G092000, Gorai.011G095400, Gorai.011G101400, Gorai.011G101600, Gorai.011G106800, Gorai.011G112100, Gorai.011G112700,
Gorai.011G113500, Gorai.011G113600, Gorai.011G114200, Gorai.011G119900, Gorai.011G123700, Gorai.011G124100, Gorai.011G125800, Gorai.011G126900, Gorai.011G129000, Gorai.011G131400, Gorai.011G132300, Gorai.011G132500, Gorai.011G132900, Gorai.011G133000, Gorai.011G133200, Gorai.011G133800, Gorai.011G134300, Gorai.011G134700, Gorai.011G136100, Gorai.011G136500, Gorai.011G138300, Gorai.011G138600, Gorai.011G139400, Gorai.011G141600, Gorai.011G144100,
Gorai.011G150300, Gorai.011G153100, Gorai.011G153700, Gorai.011G161000, Gorai.011G161100, Gorai.011G162200, Gorai.011G162900, Gorai.011G165400, Gorai.011G169200, Gorai.011G169600, Gorai.011G173400, Gorai.011G174200, Gorai.011G179500, Gorai.011G180300, Gorai.011G180600, Gorai.011G182400, Gorai.011G183700, Gorai.011G185200, Gorai.011G185600, Gorai.011G188400, Gorai.011G189400, Gorai.011G189500, Gorai.011G195800, Gorai.011G198000, Gorai.011G199500,
Gorai.011G200000, Gorai.011G200700, Gorai.011G201900, Gorai.011G205400, Gorai.011G208000, Gorai.011G209500, Gorai.011G209800, Gorai.011G210500, Gorai.011G215000, Gorai.011G220500, Gorai.011G222000, Gorai.011G222100, Gorai.011G224700, Gorai.011G224800, Gorai.011G227800, Gorai.011G227900, Gorai.011G233600, Gorai.011G238300, Gorai.011G240000, Gorai.011G253100, Gorai.011G256200, Gorai.011G257100, Gorai.011G261700, Gorai.011G262800, Gorai.011G263900,
Gorai.011G270700, Gorai.011G277000, Gorai.011G281000, Gorai.011G286400, Gorai.011G287000, Gorai.011G287100, Gorai.011G287400, Gorai.011G288600, Gorai.011G292600, Gorai.011G292700, Gorai.012G001000, Gorai.012G003000, Gorai.012G003400, Gorai.012G004400, Gorai.012G006300, Gorai.012G011500, Gorai.012G016100, Gorai.012G019100, Gorai.012G020700, Gorai.012G021800, Gorai.012G023400, Gorai.012G027600, Gorai.012G035300, Gorai.012G040500, Gorai.012G042500,
Gorai.012G045500, Gorai.012G046000, Gorai.012G054400, Gorai.012G058400, Gorai.012G060000, Gorai.012G061500, Gorai.012G063300, Gorai.012G063700, Gorai.012G064600, Gorai.012G066000, Gorai.012G067000, Gorai.012G068400, Gorai.012G068900, Gorai.012G069200, Gorai.012G071700, Gorai.012G072200, Gorai.012G081600, Gorai.012G082100, Gorai.012G085600, Gorai.012G087500, Gorai.012G087800, Gorai.012G090100, Gorai.012G090300, Gorai.012G093100, Gorai.012G094200,
Gorai.012G094800, Gorai.012G095400, Gorai.012G097400, Gorai.012G097700, Gorai.012G097900, Gorai.012G098500, Gorai.012G099200, Gorai.012G101000, Gorai.012G102600, Gorai.012G104400, Gorai.012G105100, Gorai.012G107500, Gorai.012G109000, Gorai.012G110300, Gorai.012G110700, Gorai.012G117300, Gorai.012G119600, Gorai.012G121300, Gorai.012G122200, Gorai.012G126700, Gorai.012G129200, Gorai.012G131900, Gorai.012G132000, Gorai.012G132100, Gorai.012G137000,
Gorai.012G138200, Gorai.012G138400, Gorai.012G140900, Gorai.012G141800, Gorai.012G147700, Gorai.012G153800, Gorai.012G155500, Gorai.012G163000, Gorai.012G167000, Gorai.012G169000, Gorai.012G171500, Gorai.012G179000, Gorai.012G179300, Gorai.013G002300, Gorai.013G003000, Gorai.013G016500, Gorai.013G019700, Gorai.013G022100, Gorai.013G022400, Gorai.013G023200, Gorai.013G024100, Gorai.013G024500, Gorai.013G033200, Gorai.013G033600, Gorai.013G034100,
Gorai.013G035100, Gorai.013G036800, Gorai.013G041900, Gorai.013G046000, Gorai.013G048400, Gorai.013G051200, Gorai.013G051300, Gorai.013G055100, Gorai.013G059900, Gorai.013G063600, Gorai.013G064000, Gorai.013G065300, Gorai.013G069600, Gorai.013G070900, Gorai.013G071800, Gorai.013G072700, Gorai.013G074000, Gorai.013G076300, Gorai.013G076700, Gorai.013G078200, Gorai.013G078800, Gorai.013G079000, Gorai.013G079500, Gorai.013G079900, Gorai.013G080200,
Gorai.013G082600, Gorai.013G084300, Gorai.013G087100, Gorai.013G092300, Gorai.013G092400, Gorai.013G094500, Gorai.013G095100, Gorai.013G098800, Gorai.013G099200, Gorai.013G101300, Gorai.013G104200, Gorai.013G105200, Gorai.013G109600, Gorai.013G110500, Gorai.013G111800, Gorai.013G115400, Gorai.013G117700, Gorai.013G118900, Gorai.013G120100, Gorai.013G125800, Gorai.013G126000, Gorai.013G126100, Gorai.013G126500, Gorai.013G130100, Gorai.013G132300,
Gorai.013G134000, Gorai.013G136900, Gorai.013G137500, Gorai.013G142900, Gorai.013G143800, Gorai.013G144000, Gorai.013G144100, Gorai.013G144200, Gorai.013G144800, Gorai.013G146000, Gorai.013G146600, Gorai.013G147000, Gorai.013G150200, Gorai.013G151000, Gorai.013G152800, Gorai.013G154400, Gorai.013G157500, Gorai.013G159000, Gorai.013G160300, Gorai.013G161300, Gorai.013G163600, Gorai.013G164700, Gorai.013G166500, Gorai.013G167100, Gorai.013G170100,
Gorai.013G171500, Gorai.013G172400, Gorai.013G173600, Gorai.013G173700, Gorai.013G176700, Gorai.013G179200, Gorai.013G179500, Gorai.013G180900, Gorai.013G181700, Gorai.013G182400, Gorai.013G186800, Gorai.013G188100, Gorai.013G188600, Gorai.013G194200, Gorai.013G194300, Gorai.013G197100, Gorai.013G201400, Gorai.013G201600, Gorai.013G202100, Gorai.013G202900, Gorai.013G203900, Gorai.013G207700, Gorai.013G211800, Gorai.013G212700, Gorai.013G213600,
Gorai.013G214000, Gorai.013G217000, Gorai.013G217200, Gorai.013G217300, Gorai.013G223400, Gorai.013G229100, Gorai.013G229800, Gorai.013G232900, Gorai.013G234500, Gorai.013G235100, Gorai.013G236200, Gorai.013G238300, Gorai.013G239500, Gorai.013G241400, Gorai.013G244600, Gorai.013G245900, Gorai.013G254800, Gorai.013G258300, Gorai.013G261000, Gorai.013G267000, Gorai.013G269300, Gorai.013G269400, Gorai.013G269600, Gorai.013G270400, Gorai.013G270700,
Gorai.013G270900, Gorai.N003400, Gorai.N005300, Gorai.N009600, Gorai.N023500
